Adenosylcobalamin biosynthesis in Asticcacaulis biprosthecium C19

Class: Cofactor biosynthesis. Proteins placed by automatic annotation (unreviewed entries).

Sub-pathway: adenosylcobalamin from cob(II)yrinate a,c-diamide
Step 2 of 7: corrinoid adenosyltransferase (EC 2.5.1.17). Genes: ABI_09380 (F4QGP9)
  2 cob(II)yrinate a,c diamide + reduced [electron-transfer flavoprotein] + 2 ATP = 2 adenosylcob(III)yrinate a,c-diamide + 2 triphosphate + oxidized [electron-transfer flavoprotein] + 3 H(+) [RHEA:11528]
  2 cob(II)alamin + reduced [electron-transfer flavoprotein] + 2 ATP = 2 adenosylcob(III)alamin + 2 triphosphate + oxidized [electron-transfer flavoprotein] + 3 H(+) [RHEA:28671]
